Organism: Cucumis sativus
Source: MapMan bin assignment (MapMan store resource 536)

Genes assigned to this bin (1):
- csav3_7g026510

MapMan bin: RNA biosynthesis > RNA polymerase II-dependent transcription > transcription co-activation > TFIId complex > component HAF/TAF1
Identifier: 15.3.4.2.2
Parent bin: RNA biosynthesis > RNA polymerase II-dependent transcription > transcription co-activation > TFIId complex
